# External stimuli response > symbiont > arbuscule branching > transcription factor (RAD1)

Organism: Citrus clementina
Source: MapMan bin assignment (PLAZA 5.0)

Genes assigned to this bin (4):
LOC18031251, LOC18043322, LOC18049150, LOC18052950

Identifier: 26.10.2.3
Parent bin: External stimuli response > symbiont > arbuscule branching
